One subsystem of AGORA2 Campylobacter concisus UNSWCD, a genome-scale metabolic model of Campylobacter concisus UNSWCD, version 2.01: 10 reactions and 14 genes.

- Acetyl-CoA + Carboxybiotin-carboxyl-carrier protein => Holocarboxylase (biotin covalent bound to Lys residue of apoC) + Malonyl-CoA in the cytosol. Acetyl-CoA:carbon-dioxide ligase (ADP-forming) (EC 6.4.1.2), encoded by UNSWCD_RS05755 and UNSWCD_RS00730.
- Acetate + ATP <=> Acetyl phosphate + ADP in the cytosol. acetate kinase (EC 2.7.2.1), encoded by WP_002940934.1 or UNSWCD_RS05100.
- Acetyl-CoA + phosphate <=> Acetyl phosphate + CoA in the cytosol. phosphotransacetylase (EC 2.3.1.8), encoded by UNSWCD_RS05095 or WP_002940981.1.
- (R)-Acetoin <=> (S)-Acetoin in the cytosol. (R)-Acetoin racemase, encoded by WP_002942761.1 or UNSWCD_RS08615.
- NAD+ + (S)-2-Hydroxyglutarate <=> 2-Oxoglutarate + H+ + NADH in the cytosol. (S)-alpha-hydroxyglutarate dehydrogenase, encoded by WP_004317195.1.
- butanol + NAD+ <=> Butanal + H+ + NADH in the cytosol. alcohol dehydrogenase (butanol) (EC 1.1.1.-), encoded by unknown gene and UNSWCD_RS04390.
- H2O + (R)-S-lactoylglutathionate(1-) => Reduced glutathione + H+ + D-lactate in the cytosol. Hydroxyacylglutathione Hydrolase (EC 3.1.2.6), encoded by UNSWCD_RS08400.
- L-malate + NADP+ => CO2 + NADPH + Pyruvate in the cytosol. Malic Enzyme (NADP) (EC 1.1.1.40), encoded by UNSWCD_RS01895.
- 2-Oxobutanoate + H+ + Pyruvate => (S)-2-Aceto-2-hydroxybutanoate + CO2 in the cytosol. 2-aceto-2-hydroxybutanoate synthase (EC 2.2.1.6), encoded by WP_004318228.1.
- Acetyl-CoA + CO2 + Reduced ferredoxin <=> CoA + Oxidized ferredoxin + H+ + Pyruvate in the cytosol. Pyruvate-flavodoxin oxidoreductase (EC 1.2.7.-) (EC 1.2.7.1), encoded by UNSWCD_RS00245.

Genes: UNSWCD_RS05755, UNSWCD_RS00730, WP_004318228.1, WP_002940934.1, UNSWCD_RS05100, WP_002942761.1, UNSWCD_RS08615, WP_004317195.1, UNSWCD_RS04390, UNSWCD_RS08400, UNSWCD_RS01895, UNSWCD_RS00245, UNSWCD_RS05095, WP_002940981.1

Subsystem: Pyruvate metabolism